Organism: Acinetobacter tianfuensis. Proteins placed by automatic annotation (unreviewed entries).

Sub-pathway: 7,8-dihydroneopterin triphosphate from GTP
Step 1 of 1: GTP cyclohydrolase I (EC 3.5.4.16). Genes: folE (D7V32_00960, A0A3A8EX73)
  GTP + H2O = 7,8-dihydroneopterin 3'-triphosphate + formate + H(+) [RHEA:17473]

Pathway: 7,8-dihydroneopterin triphosphate biosynthesis (cofactor biosynthesis) in Acinetobacter tianfuensis.
